Proteasomal Pup-dependent pathway in Actinocatenispora sera

Class: Protein degradation. Proteins placed by automatic annotation (unreviewed entries).

Other members. Genes: pafA (Asera_43470, A0A810L5C0), pup (Asera_43430, A0A810L5Q5), prcA (Asera_43460, A0A810L823)
